Protoporphyrin-IX biosynthesis in Sphingobacterium cellulitidis

Class: Porphyrin-containing compound metabolism. Proteins placed by automatic annotation (unreviewed entries).

Sub-pathway: 5-aminolevulinate from L-glutamyl-tRNA(Glu)
Step 1 of 2: glutamyl-tRNA reductase (EC 1.2.1.70). Genes: hemA (GCM10011516_02170, A0A8H9FVS6)
  (S)-4-amino-5-oxopentanoate + tRNA(Glu) + NADP(+) = L-glutamyl-tRNA(Glu) + NADPH + H(+) [RHEA:12344]
Step 2 of 2: glutamate-1-semialdehyde 2,1-aminomutase (EC 5.4.3.8). Genes: hemL (GCM10011516_24440, A0A8H9G2P6)
  (S)-4-amino-5-oxopentanoate = 5-aminolevulinate [RHEA:14265]

Sub-pathway: coproporphyrinogen-III from 5-aminolevulinate
Step 1 of 4: porphobilinogen synthase (EC 4.2.1.24). Genes: hemB (GCM10011516_02190, A0A8H9FVR7)
  2 5-aminolevulinate = porphobilinogen + 2 H2O + H(+) [RHEA:24064]
Step 4 of 4: uroporphyrinogen decarboxylase (EC 4.1.1.37). Genes: hemE (GCM10011516_19170, A0A8H9G086)
  uroporphyrinogen III + 4 H(+) = coproporphyrinogen III + 4 CO2 [RHEA:19865]

Sub-pathway: protoporphyrinogen-IX from coproporphyrinogen-III (AdoMet route)
Step 1 of 1: coproporphyrinogen dehydrogenase (EC 1.3.98.3). Genes: hemN (GCM10011516_21620, A0A8H9KTW2)
  coproporphyrinogen III + 2 S-adenosyl-L-methionine = protoporphyrinogen IX + 2 5'-deoxyadenosine + 2 L-methionine + 2 CO2 [RHEA:15425]

Sub-pathway: protoporphyrin-IX from protoporphyrinogen-IX
Step 1 of 1. Genes: GCM10011516_19180 (A0A8H9FZH9)
  protoporphyrinogen IX + 3 A = protoporphyrin IX + 3 AH2 [RHEA:62000]
